Path2Models BMID000000141714: Xylene degradation
Organism: Anoxybacillus flavithermus (strain DSM 21510 / WK1)
4 reactions and 3 genes.
The model assigns no subsystems; reactions are grouped by the KEGG pathway of their KEGG reaction, so a group may be only a fragment of its pathway. Arrows are two-way because the pipeline did not curate directions.

1. acetaldehyde:NAD+ oxidoreductase (CoA-acetylating), EC 1.2.1.10
   H(+) + NADH(2-) + acetyl-CoA(4-) <-> CoA + acetaldehyde + NAD(+)  (intracellular)
   Genes: adhE [Aflv_2814] or MetaCyc_GHEO_2903_MONOMER
   KEGG R00228

2. R02601, EC 4.2.1.-, 4.2.1.80
   H2O + 2-Hydroxy-2,4-pentadienoate <-> 4-hydroxy-2-oxopentanoate  (intracellular)
   Genes: MetaCyc_GHEO_2277_MONOMER
   KEGG R02601

3. R05297, EC 4.2.1.132, 4.2.1.80
   2-Hydroxy-cis-hex-2,4-dienoate + H2O <-> 4-hydroxy-2-oxohexanoate  (intracellular)
   KEGG R05297, R05864

4. R05298, EC 4.1.3.-, 4.1.3.39
   pyruvate + propanal <-> 4-hydroxy-2-oxohexanoate  (intracellular)
   KEGG R05298

Genes: adhE, MetaCyc_GHEO_2903_MONOMER, MetaCyc_GHEO_2277_MONOMER